nimodipine pharmacodynamics pathway
Canis lupus familiaris, Rat Genome Database Pathway Ontology annotations

The pathway of nimodipine-target interaction and of the biochemical or physiological responses to drug. Genetic variations can cause differences in the response of the organism to the drug.

Identifier: PW:0001901
Parent terms: is a nimodipine drug pathway
Evidence codes: ISO sequence orthology

Genes annotated directly: ISO from SMPDB (59):
ABCC8, ABCC9, ADRB1, AGTR1, ALG10, ATP1A1, ATP1A3, ATP1A4, ATP1B1, ATP1B2, ATP1B3, ATP1B4, ATP2A2, CACNA1C, CACNA1G, CACNA1H, CACNA2D2, CACNB1, CALM1, CHRM2, DLG1, FXYD2, HCN4, ITPR1, KCNA5,
KCND3, KCNE1, KCNE2, KCNH2, KCNIP2, KCNJ11, KCNJ2, KCNJ3, KCNJ4, KCNJ5, KCNJ8, KCNK1, KCNQ1, MYLK, PLCB1, PLN, PRKACA, PRKAR1A, RYR2, SCN5A, SLC8A1, SNTA1, SNTB1, SNTB2, TNNC1,
TNNC2, TNNI1, TNNI2, TNNI3, TNNT1, TNNT2, TNNT3, TPM1, TPM2
